MapMan bin: Cytoskeleton organisation > actin and tubulin folding > Prefoldin co-chaperone complex > component PFD1
Species: Populus trichocarpa
Database: MapMan bin assignment (PLAZA 5.0)
Identifier: 20.3.2.1
Parent bin: Cytoskeleton organisation > actin and tubulin folding > Prefoldin co-chaperone complex

Genes assigned to this bin (2):
- LOC7485523 (prefoldin subunit 1)
- Potri.018G149200
